A KEGG organism pathway
Organism: Ferrigenium straubiae (Prokaryotes > Bacteria > Betaproteobacteria > Ferrigenium)
Genes are placed on KEGG's reference pathway by orthology. The organism may not use every step.
Only part of this genome's gene assignments is listed here.

Reactions
Fumarate <=> (S)-Malate. (S)-Malate <=> Fumarate + H2O (R01082, EC 4.2.1.2). Catalysed by fumarate hydratase, class II: fumC (ACRRNM_12265).

The pathway described above: Citrate cycle (TCA cycle) - Ferrigenium straubiae
KEGG pathway fst00020
Class: Metabolism > Carbohydrate metabolism
